Pathway: Ribosome biogenesis in eukaryotes - Chromohalobacter israelensis
KEGG pathway csa03008
Organism: Chromohalobacter israelensis (Prokaryotes > Bacteria > other Gammaproteobacteria > Chromohalobacter)
The steps and any description are KEGG's general ones. This genome's genes are matched to them by orthology.
Class: Genetic Information Processing > Translation

Genes
- Csal_1631: RNAse III [K03685; EC 3.1.26.3]
- Csal_1270: Exonuclease [K13288; EC 3.1.-.-]
- Csal_3183: protein of unknown function RIO1 [K07178; EC 2.7.11.1]
